A KEGG organism pathway
Organism: Loxodonta africana (African savanna elephant) (Eukaryotes > Animals > Mammals > Proboscidea)
Projected from a reference pathway through KEGG orthologs, so not all of it need apply to this organism.

[Interactions and regulation (reference wiring, genes placed by orthology)]
  LAMC3 group (LAMC3, LAMB4, LAMA1, LAMA2, LAMA5, LAMA3, LAMA4, LAMB1, LAMB2, LAMB3, LAMC1, LAMC2, 111749628 [LAMA3_5]) activates the complex of ITGB1 + ITGA3.
  VCAM1 activates the complex of ITGA9 + ITGB1.
  FN1 activates the complex of ITGB1 + ITGA5.
  FN1 activates the complex of ITGAV + ITGB1.
  COL1A2 group (COL1A2, COL1A1, COL2A1, COL4A3, COL4A4, COL4A5, COL4A6, COL4A1, COL4A2, COL6A3, COL6A2, COL6A1, COL6A5, COL6A6, COL9A1, COL9A2, COL9A3, 100664786 [COL6A]) activates the complex of ITGB1 + ITGA1.
  LAMC3 group activates the complex of ITGB1 + ITGA1.
  COL1A2 group activates the complex of ITGA2 + ITGB1.
  LAMC3 group activates the complex of ITGA2 + ITGB1.
  CHAD activates the complex of ITGA2 + ITGB1.
  RELN activates the complex of ITGB1 + ITGA3.
  THBS3 group (THBS3, COMP, THBS4, THBS2, THBS1) activates the complex of ITGB1 + ITGA3.
  LAMC3 group activates the complex of ITGB1 + ITGA6.
  SPP1 activates the complex of ITGA9 + ITGB1.
  TNC group (TNC, TNR, TNXB, TNN) activates the complex of ITGA9 + ITGB1.
  VCAM1 activates the complex of ITGB1 + ITGA4.
  ICAM4 activates the complex of ITGB1 + ITGA4.
  CDH1 activates the complex of ITGAE + ITGB7.
  ICAM1 group (ICAM1, ICAM2, ICAM3, ICAM4, 100669035 [ICAM2]) activates the complex of ITGAL + ITGB2.
  C3 activates the complex of ITGAM/100662792 [ITGAM] + ITGB2.
  ICAM1/ICAM4 activates the complex of ITGAM/100662792 [ITGAM] + ITGB2.
  FGA/FGB/FGG activates the complex of ITGAM/100662792 [ITGAM] + ITGB2.
  FN1 activates the complex of ITGA8 + ITGB1.
  VTN activates the complex of ITGA8 + ITGB1.
  TNC group activates the complex of ITGA8 + ITGB1.
  FBN1 activates the complex of ITGB1 + ITGA5.
  DSPP activates the complex of ITGB1 + ITGA5.
  SPP1 activates the complex of ITGB1 + ITGA5.
  THBS3 group activates the complex of ITGB1 + ITGA5.
  SPP1 activates the complex of ITGAV + ITGB1.
  VTN activates the complex of ITGAV + ITGB1.
  VTN activates the complex of ITGAV + ITGB3.
  FN1 activates the complex of ITGAV + ITGB3.
  VWF activates the complex of ITGAV + ITGB3.
  SPP1 activates the complex of ITGAV + ITGB3.
  COL1A2 group activates the complex of ITGA10 + ITGB1.
  COL1A2 group activates the complex of ITGA11 + ITGB1.
  LAMC3 group activates the complex of ITGB1 + ITGA7.
  LAMC3 group activates the complex of ITGA6 + ITGB4.
  FN1 activates the complex of ITGA4 + ITGB7.
  FN1 activates the complex of ITGB1 + ITGA4.
  SPP1 activates the complex of ITGB1 + ITGA4.
  THBS3 group activates the complex of ITGB1 + ITGA4.
  VCAM1 activates the complex of ITGA4 + ITGB7.
  C3 activates ITGB2.
  ICAM1/ICAM4 activates ITGB2.
  FGA/FGB/FGG activates ITGB2.
  ICAM3 activates ITGB2.
  VCAM1 activates ITGB2.
  FGA/FGB/FGG activates ITGB2.
  The complex of NPNT + FREM2/FREM1 + FRAS1 activates the complex of ITGA8 + ITGB1.
  FN1 activates the complex of ITGA2B + ITGB3.
  VWF activates the complex of ITGA2B + ITGB3.
  THBS3 group activates the complex of ITGA2B + ITGB3.
  FGA/FGB/FGG activates the complex of ITGA2B + ITGB3.
  THBS3 group activates the complex of ITGAV + ITGB3.
  VTN activates the complex of ITGAV + ITGB5.
  IBSP activates the complex of ITGAV + ITGB5.
  SPP1 activates the complex of ITGAV + ITGB5.
  DMP1 activates the complex of ITGAV + ITGB3.
  FGA/FGB/FGG activates the complex of ITGAV + ITGB3.
  TGFB1 activates the complex of ITGAV + ITGB5.
  SPP1 activates the complex of ITGA4 + ITGB7.
  FN1 activates ITGB2.
  VTN activates the complex of ITGA2B + ITGB3.
  FN1 activates the complex of ITGB6 + ITGAV.
  TNC group activates the complex of ITGB6 + ITGAV.
  FN1 activates the complex of ITGB8 + ITGAV.
  DSPP activates the complex of ITGB6 + ITGAV.
  TGFB1 activates the complex of ITGB6 + ITGAV.
  TGFB1 activates the complex of ITGB8 + ITGAV.
  CHAD group (LAMC3, CHAD, COL1A2, COL1A1, COL2A1, COL4A3, COL4A4, COL4A5, COL4A6, COL4A1, COL4A2, COL6A3, COL6A2, COL6A1, COL6A5, COL6A6, COL9A1, COL9A2, COL9A3, THBS3, COMP, THBS4, THBS2, FREM2, FREM1, DMP1, DSPP, FBN1, FGA, FGB, FGG, LAMB4, FN1, NPNT, LAMA1, LAMA2, TNC, TNR, TNXB, TNN, IBSP, ICAM1, ICAM2, ICAM3, ICAM4, LAMA5, LAMA3, LAMA4, LAMB1, LAMB2, LAMB3, LAMC1, LAMC2, RELN, SPP1, TGFB1, THBS1, C3, VCAM1, VTN, VWF, FRAS1, CDH1, 100664786 [COL6A], 100669035 [ICAM2], 111749628 [LAMA3_5]) activates the complex of ITGB1 group (ITGB1, ITGB2, ITGB3, ITGB4, ITGB5, ITGB6, ITGB7, ITGB8) + ITGA11 group (ITGA11, ITGA6, ITGA1, ITGA2, ITGA2B, ITGA3, ITGA4, ITGA5, ITGA7, ITGA9, ITGAE, ITGAL, ITGAM, ITGAV, ITGA10, ITGA8, 100662792 [ITGAM]).
  The complex of ITGB1 group + ITGA11 group activates FLNA/FLNB, TLN2/TLN1, VCL, PXN, ACTN4/ACTN1, FERMT2/FERMT1/FERMT3, the complex of PARVA/PARVG/PARVB + LIMS1/LIMS2 + ILK, PTK2 and SRC.
  PXN activates ACTB/ACTG1.
  VCL activates ACTB/ACTG1.
  TLN2/TLN1 activates ACTB/ACTG1.
  FLNA/FLNB activates ACTB/ACTG1.
  The complex of PARVA/PARVG/PARVB + LIMS1/LIMS2 + ILK activates ACTB/ACTG1 and ARHGEF6.
  ARHGEF6 activates RAC1/RAC2 and CDC42.
  CDC42 indirectly activates ACTB/ACTG1.
  RAC1/RAC2 indirectly activates ACTB/ACTG1.
  ACTN4/ACTN1 activates ACTB/ACTG1.
  SRC activates PIK3R1 group (PIK3R1, PIK3R2, PIK3R3, PIK3CA, PIK3CB, PIK3CD).
  PIK3R1 group indirectly activates AKT3/AKT1/AKT2.
  AKT3/AKT1/AKT2 activates MTOR by phosphorylation.
  PTK2 activates PIK3R1 group.
  ILK inhibits GSK3B by phosphorylation.
  ILK activates AKT3/AKT1/AKT2 by phosphorylation.
  GSK3B inhibits CTNNB1 by phosphorylation.
  CTNNB1 indirectly activates CCND1/CCND2/CCND3.
  EGF group (EGF, VEGFC, VEGFD, HGF, IGF1, PDGFB, PGF, PDGFD, PDGFC, VEGFA, VEGFB) activates EGFR group (EGFR, ERBB2, FLT1, FLT4, IGF1R, KDR, MET, PDGFRA, PDGFRB).
  EGFR group binds NCK2.
  NCK2 binds LIMS1/LIMS2.

[Genes]
  PIK3CA (100657948): phosphatidylinositol 4,5-bisphosphate 3-kinase catalytic subunit alpha isoform [K00922; EC 2.7.1.153]
  PIK3CB (100658340): phosphatidylinositol 4,5-bisphosphate 3-kinase catalytic subunit beta isoform isoform X1 [K00922; EC 2.7.1.153]
  PIK3CD (100666266): phosphatidylinositol 4,5-bisphosphate 3-kinase catalytic subunit delta isoform [K00922; EC 2.7.1.153]
  CTNNB1 (100670988): LOW QUALITY PROTEIN: catenin beta-1 [K02105]
  PIK3R1 (100653731): phosphatidylinositol 3-kinase regulatory subunit alpha isoform X1 [K02649]
  PIK3R2 (100665045): phosphatidylinositol 3-kinase regulatory subunit beta [K02649]
  PIK3R3 (100675496): phosphatidylinositol 3-kinase regulatory subunit gamma [K02649]
  GSK3B (100675105): glycogen synthase kinase-3 beta isoform X2 [K03083; EC 2.7.11.26]
  VWF (100671560): von Willebrand factor [K03900]
  FGA (100672174): LOW QUALITY PROTEIN: fibrinogen alpha chain [K03903]
  FGB (100672464): fibrinogen beta chain [K03904]
  FGG (100671878): fibrinogen gamma chain [K03905]
  C3 (100657489): complement C3 [K03990]
  EGF (100670137): LOW QUALITY PROTEIN: pro-epidermal growth factor [K04357]
  EGFR (100659125): epidermal growth factor receptor isoform X1 [K04361; EC 2.7.10.1]
  PDGFRA (100670735): platelet-derived growth factor receptor alpha isoform X1 [K04363; EC 2.7.10.1]
  RAC1 (100664204): ras-related C3 botulinum toxin substrate 1 [K04392]
  CDC42 (100664103): cell division control protein 42 homolog [K04393]
  FLNA (100674763): LOW QUALITY PROTEIN: filamin-A [K04437]
  AKT3 (100657536): RAC-gamma serine/threonine-protein kinase isoform X2 [K04456; EC 2.7.11.1]
  AKT1 (100660187): RAC-alpha serine/threonine-protein kinase [K04456; EC 2.7.11.1]
  AKT2 (100663184): RAC-beta serine/threonine-protein kinase isoform X1 [K04456; EC 2.7.11.1]
  CCND1 (100669703): G1/S-specific cyclin-D1 [K04503]
  THBS3 (100657841): thrombospondin-3 isoform X2 [K04659]
  COMP (100667600): cartilage oligomeric matrix protein [K04659]
  THBS4 (100673862): thrombospondin-4 [K04659]
  THBS2 (100677407): thrombospondin-2 [K04659]
  ERBB2 (100662583): receptor tyrosine-protein kinase erbB-2 isoform X2 [K05083; EC 2.7.10.1]
  IGF1R (100655087): insulin-like growth factor 1 receptor [K05087; EC 2.7.10.1]
  PDGFRB (100671240): platelet-derived growth factor receptor beta isoform X1 [K05089; EC 2.7.10.1]
  FLT1 (100668928): vascular endothelial growth factor receptor 1 [K05096; EC 2.7.10.1]
  FLT4 (100677038): LOW QUALITY PROTEIN: vascular endothelial growth factor receptor 3 [K05097; EC 2.7.10.1]
  KDR (100656232): LOW QUALITY PROTEIN: vascular endothelial growth factor receptor 2 [K05098; EC 2.7.10.1]
  MET (100656285): hepatocyte growth factor receptor isoform X1 [K05099; EC 2.7.10.1]
  VEGFA (100661392): vascular endothelial growth factor A [K05448]
  VEGFC (100657845): vascular endothelial growth factor C [K05449]
  VEGFD (100665819): vascular endothelial growth factor D [K05449]
  PDGFD (100661451): platelet-derived growth factor D [K05450]
  PDGFC (100672750): platelet-derived growth factor C [K05450]
  IGF1 (100664710): insulin-like growth factor I isoform X1 [K05459]
  HGF (100665493): hepatocyte growth factor [K05460]
  LAMC1 (100671561): laminin subunit gamma-1 [K05635]
  LAMB1 (100675837): laminin subunit beta-1 isoform X1 [K05636]
  LAMA1 (100672596): laminin subunit alpha-1 [K05637]
  LAMA2 (100677404): laminin subunit alpha-2 [K05637]
  CDH1 (100659456): cadherin-1 [K05689]
  ACTB (100654618): actin, cytoplasmic 1 [K05692]
  ACTG1 (100670743): actin, cytoplasmic 2 [K05692]
  ACTN4 (100655307): alpha-actinin-4 [K05699]
  ACTN1 (100661051): alpha-actinin-1 isoform X2 [K05699]
  VCL (100654211): vinculin [K05700]
  SRC (100675475): proto-oncogene tyrosine-protein kinase Src [K05704; EC 2.7.10.2]
  FN1 (100667853): fibronectin isoform X8 [K05717]
  ITGAL (100658239): integrin alpha-L [K05718]
  ITGB1 (100664978): integrin beta-1 isoform X1 [K05719]
  PTK2 (100668436): LOW QUALITY PROTEIN: focal adhesion kinase 1 [K05725; EC 2.7.10.2]
  ARHGEF6 (100658524): rho guanine nucleotide exchange factor 6 isoform X1 [K05729]
  PXN (100671127): paxillin isoform X5 [K05760]
  COL1A2 (100668620): collagen alpha-2(I) chain [K06236]
  COL1A1 (100671297): LOW QUALITY PROTEIN: collagen alpha-1(I) chain [K06236]
  COL4A3 (100664111): collagen alpha-3(IV) chain [K06237]
  COL4A4 (100664398): collagen alpha-4(IV) chain [K06237]
  COL4A5 (100667607): collagen alpha-5(IV) chain [K06237]
  COL4A6 (100667893): collagen alpha-6(IV) chain [K06237]
  COL4A1 (100677472): collagen alpha-1(IV) chain [K06237]
  COL4A2 (100677754): LOW QUALITY PROTEIN: collagen alpha-2(IV) chain [K06237]
  COL6A3 (100655197): collagen alpha-3(VI) chain isoform X1 [K06238]
  COL6A2 (100662988): collagen alpha-2(VI) chain [K06238]
  COL6A1 (100663273): collagen alpha-1(VI) chain [K06238]
  100664786: LOW QUALITY PROTEIN: collagen alpha-4(VI) chain-like [K06238]
  COL6A5 (100665075): LOW QUALITY PROTEIN: collagen alpha-5(VI) chain [K06238]
  COL6A6 (100665360): collagen alpha-6(VI) chain [K06238]
  LAMA5 (100676944): LOW QUALITY PROTEIN: laminin subunit alpha-5 [K06240]
  LAMA3 (104845537): laminin subunit alpha-3 [K06240]
  111749628: laminin subunit alpha-3-like [K06240]
  LAMA4 (100662531): LOW QUALITY PROTEIN: laminin subunit alpha-4 [K06241]
  LAMB2 (100655070): laminin subunit beta-2 [K06243]
  LAMB3 (100666736): LOW QUALITY PROTEIN: laminin subunit beta-3 [K06244]
  LAMB4 (100658659): LOW QUALITY PROTEIN: laminin subunit beta-4 [K06245]
  LAMC2 (100661346): laminin subunit gamma-2 [K06246]
  LAMC3 (100670126): LOW QUALITY PROTEIN: laminin subunit gamma-3 [K06247]
  CHAD (100669678): chondroadherin [K06248]
  RELN (100655250): LOW QUALITY PROTEIN: reelin [K06249; EC 3.4.21.-]
  SPP1 (100670250): osteopontin [K06250]
  VTN (100653772): LOW QUALITY PROTEIN: vitronectin [K06251]
  TNC (100655345): tenascin isoform X1 [K06252]
  TNR (100656584): tenascin-R isoform X1 [K06252]
  TNXB (100657780): LOW QUALITY PROTEIN: tenascin-X [K06252]
  TNN (100667593): tenascin-N [K06252]
  IBSP (100675022): bone sialoprotein 2 [K06253]
  TLN2 (100662514): LOW QUALITY PROTEIN: talin-2 [K06271]
  TLN1 (100666245): talin-1 [K06271]
  ILK (100666830): integrin-linked protein kinase isoform X1 [K06272; EC 2.7.11.1]
  PARVA (100663135): alpha-parvin [K06275]
  PARVG (100674376): gamma-parvin [K06275]
  PARVB (100674660): beta-parvin [K06275]
  ITGAM (100662231): integrin alpha-M-like [K06461]
  100662792: integrin alpha-M-like isoform X1 [K06461]
  ITGB2 (100665256): integrin beta-2 isoform X1 [K06464]
  ITGA2B (100654429): LOW QUALITY PROTEIN: integrin alpha-IIb [K06476]
  ITGA1 (100674420): integrin alpha-1 [K06480]
  ITGA2 (100674705): integrin alpha-2 [K06481]
  ITGA3 (100671578): LOW QUALITY PROTEIN: integrin alpha-3 [K06482]
  ITGA4 (100674409): integrin alpha-4 [K06483]
  ITGA5 (100676951): integrin alpha-5 [K06484]
  ITGA6 (100661035): integrin alpha-6 isoform X1 [K06485]
  ICAM3 (100672533): LOW QUALITY PROTEIN: intercellular adhesion molecule 3 [K06486]
  ITGAV (100671252): integrin alpha-V isoform X1 [K06487]
  ICAM1 (100673685): intercellular adhesion molecule 1 [K06490]
  ITGB3 (100660405): integrin beta-3 isoform X1 [K06493]
  ICAM2 (100668478): intercellular adhesion molecule 2 isoform X2 [K06523]
  100669035: intercellular adhesion molecule 2-like [K06523]
  ITGAE (100674546): LOW QUALITY PROTEIN: integrin alpha-E [K06524]
  ITGB4 (100671877): LOW QUALITY PROTEIN: integrin beta-4 [K06525]
  VCAM1 (100658668): vascular cell adhesion protein 1 [K06527]
  ICAM4 (100673390): intercellular adhesion molecule 4 [K06581]
  ITGA7 (100665471): LOW QUALITY PROTEIN: integrin alpha-7 [K06583]
  ITGA8 (100674808): integrin alpha-8 [K06584]
  ITGA9 (100660884): LOW QUALITY PROTEIN: integrin alpha-9 [K06585]
  ITGA10 (100667832): LOW QUALITY PROTEIN: integrin alpha-10 [K06586]
  ITGA11 (100670461): integrin alpha-11 isoform X1 [K06587]
  ITGB5 (100676335): integrin beta-5 [K06588]
  ITGB6 (100664907): integrin beta-6 isoform X1 [K06589]
  ITGB7 (100661118): integrin beta-7 isoform X1 [K06590]
  ITGB8 (100661984): integrin beta-8 isoform X1 [K06591]
  NPNT (100655261): nephronectin [K06824]
  FBN1 (100675136): fibrillin-1 [K06825]
  MTOR (100660112): LOW QUALITY PROTEIN: serine/threonine-protein kinase mTOR [K07203; EC 2.7.11.1]
  RAC2 (100670080): ras-related C3 botulinum toxin substrate 2 [K07860]
  COL9A1 (100668022): collagen alpha-1(IX) chain isoform X1 [K08131]
  COL9A2 (100671962): collagen alpha-2(IX) chain [K08131]
  COL9A3 (100675250): LOW QUALITY PROTEIN: collagen alpha-3(IX) chain [K08131]
  CCND2 (100668070): G1/S-specific cyclin-D2 [K10151]
  CCND3 (100668683): G1/S-specific cyclin-D3 isoform X1 [K10152]
  TGFB1 (100667634): transforming growth factor beta-1 [K13375]
  THBS1 (100667431): thrombospondin-1 [K16857]
  VEGFB (100668949): vascular endothelial growth factor B isoform X1 [K16858]
  PGF (100674895): placenta growth factor isoform X2 [K16859]
  FERMT1 (100656587): fermitin family homolog 1 [K17082]
  FERMT2 (100676694): fermitin family homolog 2 [K17083]
  FERMT3 (100670179): LOW QUALITY PROTEIN: fermitin family homolog 3 [K17084]
  PDGFB (100663544): platelet-derived growth factor subunit B isoform X2 [K17386]
  COL2A1 (100675826): LOW QUALITY PROTEIN: collagen alpha-1(II) chain [K19719]
  NCK2 (100660400): cytoplasmic protein NCK2 [K19862]
  DMP1 (100670815): dentin matrix acidic phosphoprotein 1 [K23328]
  LIMS1 (100662396): LIM and senescent cell antigen-like-containing domain protein 1 isoform X1 [K23354]
  LIMS2 (100675400): LIM and senescent cell antigen-like-containing domain protein 2 [K23354]
  FRAS1 (100657259): extracelluar matrix protein FRAS1 [K23379]
  FREM2 (100657447): FRAS1-related extracelluar matrix protein 1/2 [K23380]
  FREM1 (100669647): FRAS1-related extracelluar matrix protein 1/2 [K23380]
  DSPP (100675303): dentin sialophosphoprotein [K23573]
  FLNB (100655159): filamin-B isoform X1 [K27392]

The pathway described above: Integrin signaling - Loxodonta africana (African savanna elephant)
KEGG pathway lav04518
